2-deoxy-D-ribose 1-phosphate degradation in Drosophila melanogaster

Class: Carbohydrate degradation. Proteins placed by automatic annotation (unreviewed entries).

Sub-pathway: D-glyceraldehyde 3-phosphate and acetaldehyde from 2-deoxy-alpha-D-ribose 1-phosphate
Step 2 of 2: deoxyribose-phosphate aldolase (EC 4.1.2.4). Genes: CG8525 (Q6NPB3), Dera (CG8525, Q7K209)
  2-deoxy-D-ribose 5-phosphate = D-glyceraldehyde 3-phosphate + acetaldehyde [RHEA:12821]

Not placed at a step:
Other members. Genes: Dera (CG8525, A1Z901)
